Organism: Halorubrum tebenquichense DSM 14210. Proteins placed by automatic annotation (unreviewed entries).

Sub-pathway: L-lysine from L-alpha-aminoadipate (Thermus route)
Step 2 of 5: [amino-group carrier protein]-L-2-aminoadipate 6-kinase (EC 2.7.2.17); [amino-group carrier protein]-L-glutamate 6-kinase (EC 2.7.2.19). Genes: lysZ (C472_06944, M0DWX4)
  [amino-group carrier protein]-C-terminal-N-(1,4-dicarboxybutan-1-yl)-L-glutamine + ATP = [amino-group carrier protein]-C-terminal-N-(1-carboxy-5-phosphooxy-5-oxopentan-1-yl)-L-glutamine + ADP [RHEA:41944]
  [amino-group carrier protein]-C-terminal-gamma-(L-glutamyl)-L-glutamate + ATP = [amino-group carrier protein]-C-terminal-gamma-(5-phospho-L-glutamyl)-L-glutamate + ADP [RHEA:52632]
Step 3 of 5: [amino-group carrier protein]-6-phospho-L-2-aminoadipate reductase (EC 1.2.1.103); [amino-group carrier protein]-5-phospho-L-glutamate reductase (EC 1.2.1.106). Genes: argC (C472_06939, M0DUW2)
  [amino-group carrier protein]-C-terminal-N-(1-carboxy-5-oxopentan-1-yl)-L-glutamine + phosphate + NADP(+) = [amino-group carrier protein]-C-terminal-N-(1-carboxy-5-phosphooxy-5-oxopentan-1-yl)-L-glutamine + NADPH + H(+) [RHEA:41948]
  [amino-group carrier protein]-C-terminal-gamma-(L-glutamyl-5-semialdehyde)-L-glutamate + phosphate + NADP(+) = [amino-group carrier protein]-C-terminal-gamma-(5-phospho-L-glutamyl)-L-glutamate + NADPH + H(+) [RHEA:52668]
Step 4 of 5: [amino group carrier protein]-gamma-(L-lysyl)-L-glutamate aminotransferase (EC 2.6.1.118); [amino-group carrier protein]-gamma-(L-ornithyl)-L-glutamate aminotransferase (EC 2.6.1.124). Genes: lysJ (C472_06949, M0DSY7)
  [amino-group carrier protein]-C-terminal-gamma-(L-lysyl)-L-glutamate + 2-oxoglutarate = [amino-group carrier protein]-C-terminal-N-(1-carboxy-5-oxopentan-1-yl)-L-glutamine + L-glutamate [RHEA:41952]
  [amino-group carrier protein]-C-terminal-gamma-(L-ornithyl)-L-glutamate + 2-oxoglutarate = [amino-group carrier protein]-C-terminal-gamma-(L-glutamyl-5-semialdehyde)-L-glutamate + L-glutamate [RHEA:52672]
Step 5 of 5: [amino group carrier protein]-lysine hydrolase (EC 3.5.1.130); [amino group carrier protein]-ornithine hydrolase (EC 3.5.1.132). Genes: lysK (C472_06954, M0DSW6)
  [amino-group carrier protein]-C-terminal-gamma-(L-lysyl)-L-glutamate + H2O = [amino-group carrier protein]-C-terminal-L-glutamate + L-lysine [RHEA:48684]
  [amino-group carrier protein]-C-terminal-gamma-(L-ornithyl)-L-glutamate + H2O = [amino-group carrier protein]-C-terminal-L-glutamate + L-ornithine [RHEA:52676]

Pathway: L-lysine biosynthesis via AAA pathway (amino-acid biosynthesis) in Halorubrum tebenquichense DSM 14210.
